Other glycan degradation - Sphingomonas changnyeongensis
KEGG pathway schy00511
Organism: Sphingomonas changnyeongensis (Prokaryotes > Bacteria > Alphaproteobacteria > Sphingomonas)
Genes are placed on KEGG's reference pathway by orthology. The organism may not use every step.
Class: Metabolism > Glycan biosynthesis and metabolism

[Genes]
  GVO57_10915: family 20 glycosylhydrolase [K12373; EC 3.2.1.52]
